Fatty acid biosynthesis in Candidatus Phytoplasma ziziphi

Class: Lipid metabolism. Proteins placed by automatic annotation (unreviewed entries).

Other members. Genes: acpP (CWO85_00180, A0A660HNC8)
